MapMan bin: Protein homeostasis > ubiquitin-proteasome system > ubiquitin-fold protein conjugation > SUMO conjugation (sumoylation) > SUMO activating E1 heterodimer
Species: Punica granatum
Database: MapMan bin assignment (PLAZA 5.0)
Identifier: 19.2.2.2.2
Parent bin: Protein homeostasis > ubiquitin-proteasome system > ubiquitin-fold protein conjugation > SUMO conjugation (sumoylation)
Child terms with annotated genes: Protein homeostasis > ubiquitin-proteasome system > ubiquitin-fold protein conjugation > SUMO conjugation (sumoylation) > SUMO activating E1 heterodimer > small component SAE1 (2); Protein homeostasis > ubiquitin-proteasome system > ubiquitin-fold protein conjugation > SUMO conjugation (sumoylation) > SUMO activating E1 heterodimer > large component SAE2 (1)

Protein homeostasis > ubiquitin-proteasome system > ubiquitin-fold protein conjugation > SUMO conjugation (sumoylation) > SUMO activating E1 heterodimer > small component SAE1 (2):
PGR119G0827, PGR044G2046

Protein homeostasis > ubiquitin-proteasome system > ubiquitin-fold protein conjugation > SUMO conjugation (sumoylation) > SUMO activating E1 heterodimer > large component SAE2 (1):
PGR042G0537
